Pathway: Cellular senescence - Rhinopithecus bieti (black snub-nosed monkey)
KEGG pathway rbb04218
Organism: Rhinopithecus bieti (black snub-nosed monkey) (Eukaryotes > Animals > Mammals > Primates)
Projected from a reference pathway through KEGG orthologs, so not all of it need apply to this organism.
Class: Cellular Processes > Cell growth and death

Cellular senescence is a state of irreversible cellular arrest and can be triggered by a number of factors, such as telomere shortening, oncogene activation, irradiation, DNA damage and oxidative stress. It is characterized by enlarged flattened morphology, senescence-associated beta-galactosidase (SA-b-gal) activity, secretion of inflammatory cytokines, growth factors and matrix metalloproteinases, as part of the senescence-associated secretory phenotype (SASP). Cellular senescence is functionally associated with many biological processes including aging, tumor suppression, placental biology, embryonic development, and wound healing.

Interactions and regulation (reference wiring, genes placed by orthology)
  TGFB1/TGFB2/TGFB3 activates TGFBR1/TGFBR2.
  TGFBR1/TGFBR2 activates SMAD2/SMAD3.
  SMAD2/SMAD3 induces expression of CDKN2B.
  CDKN2B inhibits the complex of CDK4/CDK6 + CCND1/CCND2/CCND3.
  The complex of CDK4/CDK6 + CCND1/CCND2/CCND3 inhibits RB1/RBL1/RBL2 by phosphorylation.
  RB1/RBL1/RBL2 inhibits E2F1 group (E2F1, E2F2, E2F3, E2F5, E2F4).
  E2F1 group induces expression of MYBL2/108525123 [MYBL2] and FOXM1.
  MYBL2/108525123 [MYBL2] binds LIN37 group (LIN37, LIN52, LIN54, RBBP4, 108535929 [LIN9], 108538726 [LIN9]).
  FOXM1 binds LIN37 group.
  CDK4/CDK6 binds CCND1/CCND2/CCND3.
  PIK3CA group (PIK3CA, PIK3CD, PIK3CB, PIK3R2, PIK3R3, PIK3R1) indirectly inhibits FOXO1/FOXO3.
  FOXO1/FOXO3 binds SMAD2/SMAD3.
  108522562 [MHC1] group (108522562 [MHC1], 108525667 [MHC1], 108528429 [MHC1], 108528432 [MHC1], 108528436 [MHC1], 108543093 [MHC1], 108543097 [MHC1]) indirectly induces expression of CDKN1A.
  CDKN1A inhibits the complex of CDK2 + CCNE1/CCNE2.
  The complex of CDK2 + CCNE1/CCNE2 inhibits RB1/RBL1/RBL2 by phosphorylation.
  SIRT1 inhibits FOXO3.
  FOXO3 induces expression of CDKN1A.
  CDKN1A inhibits the complex of CDK2 + CCNA2/CCNA1, the complex of CDK2 + CCNE1/CCNE2 and the complex of CDK4/CDK6 + CCND1/CCND2/CCND3.
  The complex of CDK4/CDK6 + CCND1/CCND2/CCND3 inhibits RB1/RBL1/RBL2 by phosphorylation.
  The complex of CDK2 + CCNE1/CCNE2 inhibits RB1/RBL1/RBL2 by phosphorylation.
  The complex of CDK2 + CCNA2/CCNA1 activates MYBL2/108525123 [MYBL2] by phosphorylation.
  PTEN inhibits Phosphatidylinositol-3,4,5-trisphosphate.
  Phosphatidylinositol-3,4,5-trisphosphate activates AKT3/AKT1/AKT2.
  AKT3/AKT1/AKT2 inhibits FOXO3 and TSC1/TSC2 by phosphorylation.
  TSC1/TSC2 inhibits RHEB.
  RHEB activates MTOR.
  MTOR indirectly activates TP53.
  TP53 induces expression of CDKN1A.
  The complex of SMAD2/SMAD3 + FOXO1/FOXO3 induces expression of CDKN1A.
  CDK2 binds CCNE1/CCNE2.
  KRAS group (KRAS, NRAS, RRAS, RRAS2, MRAS, HRAS) activates PIK3CA group, RASSF5, RAF1 and CDKN2A.
  KRAS group activates Hydroxyl radical/Hydrogen peroxide.
  PIK3CA group activates Phosphatidylinositol-3,4,5-trisphosphate.
  RASSF5 activates HIPK3 group (HIPK3, HIPK1, HIPK2, HIPK4) and PPP1CC/PPP1CA/PPP1CB.
  HIPK3 group activates TP53 by phosphorylation.
  PPP1CC/PPP1CA/PPP1CB activates RB1/RBL1/RBL2 by dephosphorylation.
  RAF1 activates MAP2K1/MAP2K2 by phosphorylation.
  MAP2K1/MAP2K2 activates MAPK3/MAPK1 by phosphorylation.
  MAPK3/MAPK1 activates ETS1 and MAPK14 group (MAPK14, MAPK13, MAPK12, MAPK11) by phosphorylation.
  ETS1 induces expression of CDKN2A.
  CDKN2A inhibits the complex of CDK4/CDK6 + CCND1/CCND2/CCND3.
  MAPK14 group activates TP53 and CDKN2A by phosphorylation.
  TP53 activates GADD45B/GADD45A/GADD45G.
  GADD45B/GADD45A/GADD45G inhibits the complex of CDK1 + CCNB1/CCNB2/CCNB3.
  CDKN2A inhibits MDM2/108535938 [MDM2].
  MDM2/108535938 [MDM2] inhibits TP53.
  Hydroxyl radical/Hydrogen peroxide activates MAP2K3/MAP2K6.
  MAP2K3/MAP2K6 activates MAPK14 group by phosphorylation.
  MYC activates CDKN2A.
  The complex of RASSF5 + FBXW11/BTRC inhibits MDM2/108535938 [MDM2].
  The complex of MRE11 + RAD50 + NBN binds RAD50.
  The complex of MRE11 + RAD50 + NBN activates ATM by phosphorylation.
  ATM inhibits SQSTM1.
  ATM activates CHEK2 by phosphorylation.
  CHEK2 activates TP53 by phosphorylation.
  SQSTM1 inhibits GATA4.
  GATA4 induces expression of TRAF3IP2 and IL1A.
  IL1A indirectly activates NFKB1/RELA.
  TRAF3IP2 indirectly activates NFKB1/RELA.
  The complex of RAD9A/RAD9B + RAD1 + HUS1 binds RAD1.
  The complex of RAD9A/RAD9B + RAD1 + HUS1 activates ATR by phosphorylation.
  ATR activates CHEK1 by phosphorylation.
  ATR inhibits SQSTM1.
  CHEK1 activates TP53 by phosphorylation.
  CHEK1 inhibits CDC25A by phosphorylation.
  CDC25A activates the complex of CDK1 + CCNB1/CCNB2/CCNB3, the complex of CDK2 + CCNE1/CCNE2 and the complex of CDK4/CDK6 + CCND1/CCND2/CCND3.
  The complex of CDK2 + CCNE1/CCNE2 inhibits RB1/RBL1/RBL2 by phosphorylation.
  The complex of CDK4/CDK6 + CCND1/CCND2/CCND3 inhibits RB1/RBL1/RBL2 by phosphorylation.
  SIRT1 inhibits TP53.
  CDK2 binds CCNA2/CCNA1.
  CDK1 binds CCNB1/CCNB2/CCNB3.
  Sirolimus inhibits MTOR.
  MTOR inhibits EIF4EBP1 by phosphorylation.
  MAPKAPK2 inhibits ZFP36L2/ZFP36L1 by phosphorylation.
  Calcium cation activates CALM2 group (CALM2, CALML4, CALML3, CALML5, CALM3, CALM1, CALML6, 108533995 [CALM]) and CAPN1/CAPN2.
  CAPN1/CAPN2 activates IL1A.
  CALM2 group activates PPP3CB group (PPP3CB, PPP3CC, PPP3R2, 108542795 [PPP3C]).
  PPP3CB group activates NFATC1 group (NFATC1, NFATC2, NFATC3, NFATC4) by dephosphorylation.
  SLC25A4 group (SLC25A4, SLC25A6, SLC25A31, 108512004 [SLC25A4S], 108518758 [SLC25A4S], 108529787 [SLC25A4S], 108535888 [SLC25A4S]) binds the complex of SLC25A4 group + VDAC1/VDAC2/VDAC3 + 108520356 [PPID]/108520362 [PPID].

Genes
  108512004: ADP/ATP translocase 2 [K05863]
  TRAF3IP2 (108512058): adapter protein CIKS isoform X1 [K21124]
  MAP2K2 (108512087): dual specificity mitogen-activated protein kinase kinase 2 [K04369; EC 2.7.12.2]
  PPP1CC (108512265): serine/threonine-protein phosphatase PP1-gamma catalytic subunit isoform X1 [K06269; EC 3.1.3.16]
  LIN37 (108512329): protein lin-37 homolog isoform X1 [K21774]
  RAD9B (108512375): cell cycle checkpoint control protein RAD9B isoform X1 [K10995]
  TGFBR1 (108512466): TGF-beta receptor type-1 isoform X1 [K04674; EC 2.7.11.30]
  AKT3 (108512498): RAC-gamma serine/threonine-protein kinase [K04456; EC 2.7.11.1]
  CALM2 (108512653): calmodulin [K02183]
  TSC1 (108513580): hamartin isoform X1 [K07206]
  EIF4EBP1 (108513587): eukaryotic translation initiation factor 4E-binding protein 1 [K07205]
  FBXW11 (108513614): LOW QUALITY PROTEIN: F-box/WD repeat-containing protein 11 [K03362]
  HIPK3 (108513830): homeodomain-interacting protein kinase 3 isoform X1 [K08826; EC 2.7.11.1]
  E2F5 (108513913): transcription factor E2F5 isoform X1 [K04682]
  FOXO1 (108514115): forkhead box protein O1 [K07201]
  TP53 (108514363): cellular tumor antigen p53 isoform X1 [K04451]
  MAP2K1 (108514672): dual specificity mitogen-activated protein kinase kinase 1 [K04368; EC 2.7.12.2]
  CALML4 (108514692): LOW QUALITY PROTEIN: calmodulin-like protein 4 [K02183]
  SMAD3 (108514714): mothers against decapentaplegic homolog 3 isoform X1 [K23605]
  SIRT1 (108514897): LOW QUALITY PROTEIN: NAD-dependent protein deacetylase sirtuin-1 [K11411; EC 2.3.1.286]
  BTRC (108515136): F-box/WD repeat-containing protein 1A isoform X1 [K03362]
  CACNA1D (108515198): voltage-dependent L-type calcium channel subunit alpha-1D isoform X1 [K04851]
  NFATC3 (108515354): nuclear factor of activated T-cells, cytoplasmic 3 [K17333]
  E2F4 (108515423): transcription factor E2F4 [K04682]
  CCNA2 (108515587): cyclin-A2 [K06627]
  SLC25A4 (108515615): ADP/ATP translocase 1 [K05863]
  CDK2 (108516053): cyclin-dependent kinase 2 isoform X1 [K02206; EC 2.7.11.22]
  ITPR3 (108516255): inositol 1,4,5-trisphosphate receptor type 3 [K04960]
  TGFBR2 (108516558): TGF-beta receptor type-2 [K04388; EC 2.7.11.30]
  CCNA1 (108516606): cyclin-A1 isoform X1 [K06627]
  PPP3CB (108516875): serine/threonine-protein phosphatase 2B catalytic subunit beta isoform isoform X1 [K04348; EC 3.1.3.16]
  MCU (108516879): calcium uniporter protein, mitochondrial [K20858]
  LIN54 (108516989): protein lin-54 homolog isoform X1 [K21776]
  ATM (108517380): LOW QUALITY PROTEIN: serine-protein kinase ATM [K04728; EC 2.7.11.1]
  CDK1 (108517523): cyclin-dependent kinase 1 [K02087; EC 2.7.11.22, 2.7.11.23]
  CHEK2 (108517558): serine/threonine-protein kinase Chk2 isoform X1 [K06641; EC 2.7.11.1]
  CDC25A (108517663): LOW QUALITY PROTEIN: M-phase inducer phosphatase 1 [K06645; EC 3.1.3.48]
  RAF1 (108517986): RAF proto-oncogene serine/threonine-protein kinase isoform X1 [K04366; EC 2.7.11.1]
  PPP1CA (108518604): serine/threonine-protein phosphatase PP1-alpha catalytic subunit [K06269; EC 3.1.3.16]
  RAD9A (108518616): cell cycle checkpoint control protein RAD9A isoform X1 [K10994; EC 3.1.11.2]
  108518758: ADP/ATP translocase 2-like [K05863]
  SERPINE1 (108518939): plasminogen activator inhibitor 1 [K03982]
  TSC2 (108519399): tuberin isoform X1 [K07207]
  SMAD2 (108519603): mothers against decapentaplegic homolog 2 isoform X1 [K04500]
  RBL1 (108519858): retinoblastoma-like protein 1 isoform X1 [K04681]
  108520356: peptidyl-prolyl cis-trans isomerase D-like [K05864; EC 5.2.1.8]
  108520362: peptidyl-prolyl cis-trans isomerase D [K05864; EC 5.2.1.8]
  SLC25A6 (108520942): ADP/ATP translocase 3 isoform X1 [K05863]
  MAP2K3 (108521513): dual specificity mitogen-activated protein kinase kinase 3 isoform X1 [K04432; EC 2.7.12.2]
  AKT1 (108521880): LOW QUALITY PROTEIN: RAC-alpha serine/threonine-protein kinase [K04456; EC 2.7.11.1]
  E2F3 (108522131): transcription factor E2F3 isoform X1 [K06620]
  FOXM1 (108522294): forkhead box protein M1 [K09406]
  ZFP36L2 (108522491): zinc finger protein 36, C3H1 type-like 2 [K18753]
  108522562: popy class I histocompatibility antigen, alpha chain E isoform X1 [K06751]
  RHEB (108523126): GTP-binding protein Rheb [K07208]
  MAP2K6 (108523215): dual specificity mitogen-activated protein kinase kinase 6 isoform X1 [K04433; EC 2.7.12.2]
  SQSTM1 (108523366): sequestosome-1 [K14381]
  CXCL8 (108523449): interleukin-8 [K10030]
  MAPK3 (108523695): mitogen-activated protein kinase 3 isoform X1 [K04371; EC 2.7.11.24]
  ITPR2 (108523739): LOW QUALITY PROTEIN: inositol 1,4,5-trisphosphate receptor type 2 [K04959]
  KRAS (108523748): GTPase KRas isoform X1 [K07827]
  CDK4 (108524397): cyclin-dependent kinase 4 [K02089; EC 2.7.11.22]
  NFATC1 (108525049): nuclear factor of activated T-cells, cytoplasmic 1 isoform X1 [K04446]
  108525123: LOW QUALITY PROTEIN: myb-related protein B-like [K21769]
  108525667: HLA class I histocompatibility antigen, B-38 alpha chain isoform X1 [K06751]
  NBN (108526906): nibrin [K10867]
  HUS1 (108527352): checkpoint protein HUS1 isoform X1 [K10903]
  PTEN (108527540): phosphatidylinositol 3,4,5-trisphosphate 3-phosphatase and dual-specificity protein phosphatase PTEN isoform X1 [K01110; EC 3.1.3.16, 3.1.3.48, 3.1.3.67]
  HIPK1 (108528109): homeodomain-interacting protein kinase 1 isoform X1 [K08826; EC 2.7.11.1]
  NRAS (108528122): GTPase NRas [K07828]
  CAPN2 (108528248): calpain-2 catalytic subunit [K03853; EC 3.4.22.53]
  TGFB2 (108528282): transforming growth factor beta-2 isoform X1 [K13376]
  MAPK14 (108528326): mitogen-activated protein kinase 14 isoform X1 [K04441; EC 2.7.11.24]
  MAPK13 (108528327): mitogen-activated protein kinase 13 [K04441; EC 2.7.11.24]
  CDKN1A (108528336): LOW QUALITY PROTEIN: cyclin-dependent kinase inhibitor 1 [K06625]
  108528429: mamu class I histocompatibility antigen, alpha chain F [K06751]
  108528432: saoe class I histocompatibility antigen, C alpha chain-like isoform X1 [K06751]
  108528436: HLA class I histocompatibility antigen, A-11 alpha chain isoform X1 [K06751]
  CDK6 (108528490): cyclin-dependent kinase 6 [K02091; EC 2.7.11.22]
  ITPR1 (108528737): inositol 1,4,5-trisphosphate receptor type 1 isoform X1 [K04958]
  MYC (108528761): myc proto-oncogene protein [K04377]
  ETS1 (108529091): protein C-ets-1 isoform X1 [K02678]
  IL6 (108529326): interleukin-6 isoform X1 [K05405]
  VDAC2 (108529513): voltage-dependent anion-selective channel protein 2 [K15040]
  VDAC1 (108529563): voltage-dependent anion-selective channel protein 1 isoform X1 [K05862]
  RAD50 (108529586): LOW QUALITY PROTEIN: DNA repair protein RAD50 [K10866; EC 3.6.-.-]
  108529787: ADP/ATP translocase 3-like [K05863]
  CALML3 (108529886): calmodulin-like protein 3 [K02183]
  CALML5 (108529898): calmodulin-like protein 5 [K02183]
  CCNE1 (108530611): G1/S-specific cyclin-E1 isoform X1 [K06626]
  RB1 (108530701): retinoblastoma-associated protein [K06618]
  CALM3 (108531068): calmodulin isoform X1 [K02183]
  RBL2 (108531271): LOW QUALITY PROTEIN: retinoblastoma-like protein 2 [K16332]
  GADD45B (108531451): growth arrest and DNA damage-inducible protein GADD45 beta [K04402]
  MDM2 (108532254): E3 ubiquitin-protein ligase Mdm2 isoform X1 [K06643; EC 2.3.2.27]
  PPP1CB (108532746): serine/threonine-protein phosphatase PP1-beta catalytic subunit [K06269; EC 3.1.3.16]
  NFKB1 (108532817): nuclear factor NF-kappa-B p105 subunit isoform X1 [K02580]
  GADD45A (108532870): growth arrest and DNA damage-inducible protein GADD45 alpha [K04402]
  PIK3CA (108532960): LOW QUALITY PROTEIN: phosphatidylinositol 4,5-bisphosphate 3-kinase catalytic subunit alpha isoform [K00922; EC 2.7.1.153]
  E2F1 (108533038): LOW QUALITY PROTEIN: transcription factor E2F1 [K17454]
  MYBL2 (108533409): myb-related protein B [K21769]
  CCND3 (108533501): LOW QUALITY PROTEIN: G1/S-specific cyclin-D3 [K10152]
  FOXO3 (108533814): forkhead box protein O3 [K09408]
  108533995: calmodulin [K02183]
  PIK3R2 (108534276): phosphatidylinositol 3-kinase regulatory subunit beta [K02649]
  TRPV4 (108534372): transient receptor potential cation channel subfamily V member 4 [K04973]
  IGFBP3 (108534795): insulin-like growth factor-binding protein 3 isoform X1 [K10138]
  HIPK2 (108534818): homeodomain-interacting protein kinase 2 isoform X1 [K08826; EC 2.7.11.1]
  LIN52 (108534906): protein lin-52 homolog [K21775]
  TGFB3 (108534939): transforming growth factor beta-3 [K13377]
  MAPKAPK2 (108535144): MAP kinase-activated protein kinase 2 isoform X1 [K04443; EC 2.7.11.1]
  RASSF5 (108535148): ras association domain-containing protein 5 isoform X1 [K08015]
  RRAS2 (108535524): ras-related protein R-Ras2 isoform X1 [K07830]
  PIK3R3 (108535636): phosphatidylinositol 3-kinase regulatory subunit gamma isoform X1 [K02649]
  MRE11 (108535749): LOW QUALITY PROTEIN: double-strand break repair protein MRE11A [K10865]
  RRAS (108535827): ras-related protein R-Ras isoform X1 [K07829]
  ATR (108535876): LOW QUALITY PROTEIN: serine/threonine-protein kinase ATR [K06640; EC 2.7.11.1]
  108535888: LOW QUALITY PROTEIN: calcium-binding mitochondrial carrier SAL1-like [K05863]
  CALM1 (108535906): calmodulin [K02183]
  108535929: protein lin-9 [K21773]
  108535938: LOW QUALITY PROTEIN: E3 ubiquitin-protein ligase Mdm2-like [K06643; EC 2.3.2.27]
  CALML6 (108536001): calmodulin-like protein 6 isoform X1 [K02183]
  MAPK1 (108536070): mitogen-activated protein kinase 1 [K04371; EC 2.7.11.24]
  TGFB1 (108536158): transforming growth factor beta-1 isoform X1 [K13375]
  CCND2 (108536489): G1/S-specific cyclin-D2 [K10151]
  GATA4 (108536704): LOW QUALITY PROTEIN: transcription factor GATA-4 [K09183]
  CDKN2A (108537054): cyclin-dependent kinase inhibitor 2A [K06621]
  CDKN2B (108537064): LOW QUALITY PROTEIN: cyclin-dependent kinase 4 inhibitor B [K04685]
  PPP3R2 (108537161): calcineurin subunit B type 2 [K06268]
  RBBP4 (108537243): histone-binding protein RBBP4 isoform X1 [K10752]
  CCNB3 (108538096): G2/mitotic-specific cyclin-B3 [K21771]
  E2F2 (108538448): transcription factor E2F2 isoform X1 [K09389]
  SLC25A31 (108538574): ADP/ATP translocase 4 [K05863]
  GADD45G (108538612): growth arrest and DNA damage-inducible protein GADD45 gamma [K04402]
  ZFP36L1 (108538712): zinc finger protein 36, C3H1 type-like 1 [K18753]
  108538726: protein lin-9 [K21773]
  CCND1 (108538745): G1/S-specific cyclin-D1 [K04503]
  HIPK4 (108539062): homeodomain-interacting protein kinase 4 [K08826; EC 2.7.11.1]
  AKT2 (108539069): RAC-beta serine/threonine-protein kinase isoform X1 [K04456; EC 2.7.11.1]
  PIK3CD (108539355): phosphatidylinositol 4,5-bisphosphate 3-kinase catalytic subunit delta isoform isoform X1 [K00922; EC 2.7.1.153]
  MTOR (108539366): serine/threonine-protein kinase mTOR isoform X1 [K07203; EC 2.7.11.1]
  MAPK12 (108539403): mitogen-activated protein kinase 12 isoform X1 [K04441; EC 2.7.11.24]
  MAPK11 (108539422): mitogen-activated protein kinase 11 [K04441; EC 2.7.11.24]
  NFATC2 (108539466): nuclear factor of activated T-cells, cytoplasmic 2 isoform X1 [K17332]
  CCNE2 (108539896): LOW QUALITY PROTEIN: G1/S-specific cyclin-E2 [K06626]
  VDAC3 (108540717): voltage-dependent anion-selective channel protein 3 isoform X1 [K15041]
  PPP3CC (108540785): serine/threonine-protein phosphatase 2B catalytic subunit gamma isoform isoform X1 [K04348; EC 3.1.3.16]
  NFATC4 (108540953): LOW QUALITY PROTEIN: nuclear factor of activated T-cells, cytoplasmic 4 [K17334]
  CCNB1 (108541164): G2/mitotic-specific cyclin-B1 [K05868]
  PIK3R1 (108541175): phosphatidylinositol 3-kinase regulatory subunit alpha isoform X1 [K02649]
  IL1A (108541808): interleukin-1 alpha [K04383]
  CHEK1 (108542336): serine/threonine-protein kinase Chk1 isoform X1 [K02216; EC 2.7.11.1]
  108542795: serine/threonine-protein phosphatase 2B catalytic subunit alpha isoform [K04348; EC 3.1.3.16]
  108543093: class I histocompatibility antigen, Gogo-B*0101 alpha chain-like [K06751]
  108543097: class I histocompatibility antigen, Gogo-B*0101 alpha chain-like isoform X1 [K06751]
  CAPN1 (108543285): calpain-1 catalytic subunit [K01367; EC 3.4.22.52]
  RELA (108543519): transcription factor p65 [K04735]
  HRAS (108543525): GTPase HRas isoform X1 [K02833]
  RAD1 (108543791): cell cycle checkpoint protein RAD1 [K02830; EC 3.1.11.2]
  PIK3CB (108544591): LOW QUALITY PROTEIN: phosphatidylinositol 4,5-bisphosphate 3-kinase catalytic subunit beta isoform [K00922; EC 2.7.1.153]
  MRAS (108544611): ras-related protein M-Ras isoform X1 [K07831]
  CCNB2 (108544822): G2/mitotic-specific cyclin-B2 [K21770]
  TRPM7 (108544826): transient receptor potential cation channel subfamily M member 7 [K04982; EC 2.7.11.1]

Compounds on the reference map, across all species
Hydrogen peroxide; Calcium cation; Phosphatidylinositol-3,4,5-trisphosphate; Sirolimus; Hydroxyl radical

Related pathways
  Calcium signaling pathway; FoxO signaling pathway; Cell cycle; p53 signaling pathway; mTOR signaling pathway
